Lysine metabolism in Kytococcus sedentarius 1083 KSED
Subsystem of AGORA2 Kytococcus sedentarius 1083 KSED, a genome-scale metabolic model of Kytococcus sedentarius 1083 KSED, version 2.01. It holds 5 reactions and 4 genes.
Reactions are grouped by the subsystem they have in other AGORA2 strains.

reaction | equation | compartment | EC | gene rule | PMID
L2A6ODs: L-2-Amino-6-oxopimelate conversion to 2,3,4,5-Tetrahydrodipicolinate (spontaneous) | L-2-Amino-6-oxopimelate -> Water + proton + 2,3,4,5-Tetrahydrodipicolinate | cytoplasm | - | - | -
THDPS: tetrahydrodipicolinate succinylase | Water + Succinyl-CoA + 2,3,4,5-Tetrahydrodipicolinate -> Coenzyme A + N-Succinyl-2-L-amino-6-oxoheptanedioate | cytoplasm | 2.3.1.117 | Kytococcus_sedentarius_1083_KSED__.RAST.CDS.784 | -
SDPDS: succinyl-diaminopimelate desuccinylase | Water + N-Succinyl-LL-2,6-diaminoheptanedioate -> LL-2,6-Diaminoheptanedioate + Succinate | cytoplasm | 3.5.1.18 | Kytococcus_sedentarius_1083_KSED__.RAST.CDS.1281 | -
DAPE: diaminopimelate epimerase | LL-2,6-Diaminoheptanedioate <-> meso-2,6-Diaminoheptanedioate | cytoplasm | 5.1.1.7 | Kytococcus_sedentarius_1083_KSED__.RAST.CDS.270 | -
DAPDC: diaminopimelate decarboxylase | meso-2,6-Diaminoheptanedioate + proton -> Carbon dioxide + L-lysine | cytoplasm | 4.1.1.20 | Kytococcus_sedentarius_1083_KSED__.RAST.CDS.2109 | -